MapMan bin: Phytohormone action > abscisic acid > perception and signalling > receptor activities > regulatory phosphatase positive regulator (EAR1)
Species: Ananas comosus
Database: MapMan bin assignment (PLAZA 5.0)
Identifier: 11.1.2.1.3
Parent bin: Phytohormone action > abscisic acid > perception and signalling > receptor activities

Genes assigned to this bin (1):
- Aco029455
